Organism: Kineothrix MB12-C1, genome GCF_030863805.1 (Clostridia); 6 of 6 orthologous groups of one pathway present.

- GdhA, Glutamate dehydrogenase (COG0334; EC 1.4.1.2;EC 1.4.1.4): RBB56_RS15805 (WP_306719928.1, 444 aa)
  L-glutamate + NAD(+) + H2O = 2-oxoglutarate + NH4(+) + NADH + H(+); L-glutamate + NADP(+) + H2O = 2-oxoglutarate + NH4(+) + NADPH + H(+)
- GlnA, Glutamine synthetase (COG0174; EC 6.3.1.2): RBB56_RS03460 (WP_306721010.1, 443 aa)
  L-glutamate + NH4(+) + ATP = L-glutamine + ADP + phosphate + H(+)
- GltB1, Glutamate synthase domain 1 (COG0067; EC 1.4.1.13): RBB56_RS03470 (WP_306721012.1, 1512 aa)
  2 L-glutamate + NADP(+) = L-glutamine + 2-oxoglutarate + NADPH + H(+)
- GltB2, Glutamate synthase domain 2 (COG0069; EC 1.4.1.13): RBB56_RS03470 (WP_306721012.1, 1512 aa)
  2 L-glutamate + NADP(+) = L-glutamine + 2-oxoglutarate + NADPH + H(+)
- GltB3, Glutamate synthase domain 3 (COG0070; EC 1.4.1.13): RBB56_RS03470 (WP_306721012.1, 1512 aa)
  2 L-glutamate + NADP(+) = L-glutamine + 2-oxoglutarate + NADPH + H(+)
- GltD, NADPH-dependent glutamate synthase small chain (COG0493; EC 1.4.1.13): RBB56_RS03330 (WP_306720985.1, 912 aa), RBB56_RS03465 (WP_306721011.1, 494 aa), RBB56_RS04175 (WP_306721146.1, 616 aa), RBB56_RS16780 (WP_306720104.1, 461 aa)
  2 L-glutamate + NADP(+) = L-glutamine + 2-oxoglutarate + NADPH + H(+)

Pathway or system: Glutamine biosynthesis.
